Hexose metabolism in Streptomyces tateyamensis

Class: Carbohydrate metabolism. Proteins placed by automatic annotation (unreviewed entries).

Member: aldose 1-epimerase (EC 5.1.3.3). Genes: C7C46_14440 (A0A2V4NJ96), C7C46_06120 (A0A2V4NSG9)
  alpha-D-glucose = beta-D-glucose [RHEA:10264]
